Organism: Chenopodium quinoa
Source: MapMan bin assignment (PLAZA 5.0)

Genes assigned to this bin (4):
- LOC110702093 (thioredoxin-like protein YLS8)
- LOC110716340 (thioredoxin-like protein YLS8)
- LOC110682152 (thioredoxin-like protein YLS8)
- LOC110703462 (thioredoxin-like protein YLS8)

MapMan bin: RNA processing > pre-mRNA splicing > U2-type-intron-specific major spliceosome > U5 small nuclear ribonucleoprotein particle (snRNP) > protein factor (U5-15kDa/YLS8)
Identifier: 16.2.1.4.1
Parent bin: RNA processing > pre-mRNA splicing > U2-type-intron-specific major spliceosome > U5 small nuclear ribonucleoprotein particle (snRNP)
